Organism: Homo sapiens
Evidence: text mining, prediction, high-throughput screens or automatic expansion of pathway diagrams; not curated as such by hand

Text-mined or predicted regulation:
- Transcription factors without a cited paper, each regulates transcription of [this gene product]: CTCF, EGR1, PRDM14, STAT1 [PAZAR, DoRothEA confidence D]

Intercellular roles and location: cell surface, plasma membrane, receptor, transmembrane

Target: OR10D3
Identifier: Q8NH80
Protein name: Olfactory receptor 10D3